Tetrahydrofolate interconversion in Thiomicrorhabdus sediminis

Class: One-carbon metabolism. Proteins placed by automatic annotation (unreviewed entries).

Member: glycine hydroxymethyltransferase (EC 2.1.2.1). Genes: glyA (FE785_07085, A0A4P9K5Z9)
  (6R)-5,10-methylene-5,6,7,8-tetrahydrofolate + glycine + H2O = (6S)-5,6,7,8-tetrahydrofolate + L-serine [RHEA:15481]
Member: methylenetetrahydrofolate reductase (NADH) (EC 1.5.1.54); methylenetetrahydrofolate reductase [NAD(P)H] (EC 1.5.1.20). Genes: metF (FE785_09425, A0A4P9K7E5)
  (6S)-5-methyl-5,6,7,8-tetrahydrofolate + NAD(+) = (6R)-5,10-methylene-5,6,7,8-tetrahydrofolate + NADH + H(+) [RHEA:19821]
Member: methylenetetrahydrofolate dehydrogenase (NADP(+)) (EC 1.5.1.5); methenyltetrahydrofolate cyclohydrolase (EC 3.5.4.9). Genes: folD (FE785_04205, A0A4P9K6N4)
  (6R)-5,10-methylene-5,6,7,8-tetrahydrofolate + NADP(+) = (6R)-5,10-methenyltetrahydrofolate + NADPH [RHEA:22812]
  (6R)-5,10-methenyltetrahydrofolate + H2O = (6R)-10-formyltetrahydrofolate + H(+) [RHEA:23700]
